MapMan bin: Lipid metabolism > phytosterol biosynthesis > phytosterol glycosylation
Species: Setaria italica
Database: MapMan bin assignment (PLAZA 5.0)
Identifier: 5.5.3
Parent bin: Lipid metabolism > phytosterol biosynthesis
Child terms with annotated genes: Lipid metabolism > phytosterol biosynthesis > phytosterol glycosylation > UDP-glucose:sterol glucosyltransferase (3)

Lipid metabolism > phytosterol biosynthesis > phytosterol glycosylation > UDP-glucose:sterol glucosyltransferase (3):
Seita.7G016700, Seita.5G393900, Seita.2G114500
